Peptidoglycan biosynthesis in Clostridium intestinale URNW

Class: Cell wall biogenesis. Proteins placed by automatic annotation (unreviewed entries).

Member: D-alanine--D-alanine ligase (EC 6.3.2.4). Genes: ddl (CINTURNW_3082, U2NL72)
  2 D-alanine + ATP = D-alanyl-D-alanine + ADP + phosphate + H(+) [RHEA:11224]
Member: UDP-N-acetylmuramate dehydrogenase (EC 1.3.1.98). Genes: murB (CINTURNW_3575, U2PZB1)
  UDP-N-acetyl-alpha-D-muramate + NADP(+) = UDP-N-acetyl-3-O-(1-carboxyvinyl)-alpha-D-glucosamine + NADPH + H(+) [RHEA:12248]
Member: glutamate racemase (EC 5.1.1.3). Genes: murI (CINTURNW_4475, U2MYY7)
  L-glutamate = D-glutamate [RHEA:12813]
Member: UDP-N-acetylmuramoyl-L-alanine--D-glutamate ligase (EC 6.3.2.9). Genes: murD (CINTURNW_4599, U2PWN2)
  UDP-N-acetyl-alpha-D-muramoyl-L-alanine + D-glutamate + ATP = UDP-N-acetyl-alpha-D-muramoyl-L-alanyl-D-glutamate + ADP + phosphate + H(+) [RHEA:16429]
Member: UDP-N-acetylglucosamine 1-carboxyvinyltransferase (EC 2.5.1.7). Genes: murA (CINTURNW_4188, U2PQF6)
  phosphoenolpyruvate + UDP-N-acetyl-alpha-D-glucosamine = UDP-N-acetyl-3-O-(1-carboxyvinyl)-alpha-D-glucosamine + phosphate [RHEA:18681]
Member: UDP-N-acetylmuramate--L-alanine ligase (EC 6.3.2.8). Genes: murC (CINTURNW_4573, U2NHA8)
  UDP-N-acetyl-alpha-D-muramate + L-alanine + ATP = UDP-N-acetyl-alpha-D-muramoyl-L-alanine + ADP + phosphate + H(+) [RHEA:23372]
Member: UDP-N-acetylmuramoyl-L-alanyl-D-glutamate--2,6-diaminopimelate ligase (EC 6.3.2.13). Genes: murE (CINTURNW_1398, U2NLZ5)
  UDP-N-acetyl-alpha-D-muramoyl-L-alanyl-D-glutamate + meso-2,6-diaminopimelate + ATP = UDP-N-acetyl-alpha-D-muramoyl-L-alanyl-gamma-D-glutamyl-meso-2,6-diaminopimelate + ADP + phosphate + H(+) [RHEA:23676]
Member: UDP-N-acetylmuramoyl-tripeptide--D-alanyl-D-alanine ligase (EC 6.3.2.10). Genes: murF (CINTURNW_1399, U2NNN6)
  D-alanyl-D-alanine + UDP-N-acetyl-alpha-D-muramoyl-L-alanyl-gamma-D-glutamyl-meso-2,6-diaminopimelate + ATP = UDP-N-acetyl-alpha-D-muramoyl-L-alanyl-gamma-D-glutamyl-meso-2,6-diaminopimeloyl-D-alanyl-D-alanine + ADP + phosphate + H(+) [RHEA:28374]
Member: phospho-N-acetylmuramoyl-pentapeptide-transferase (EC 2.7.8.13). Genes: mraY (CINTURNW_1400, U2N6L0)
  UDP-N-acetyl-alpha-D-muramoyl-L-alanyl-gamma-D-glutamyl-meso-2,6-diaminopimeloyl-D-alanyl-D-alanine + di-trans,octa-cis-undecaprenyl phosphate = di-trans,octa-cis-undecaprenyl diphospho-N-acetyl-alpha-D-muramoyl-L-alanyl-D-glutamyl-meso-2,6-diaminopimeloyl-D-alanyl-D-alanine + UMP [RHEA:28386]
Member: undecaprenyldiphospho-muramoylpentapeptide beta-N-acetylglucosaminyltransferase (EC 2.4.1.227). Genes: murG (CINTURNW_3043, U2NLI2)
  di-trans,octa-cis-undecaprenyl diphospho-N-acetyl-alpha-D-muramoyl-L-alanyl-D-glutamyl-meso-2,6-diaminopimeloyl-D-alanyl-D-alanine + UDP-N-acetyl-alpha-D-glucosamine = di-trans,octa-cis-undecaprenyl diphospho-[N-acetyl-alpha-D-glucosaminyl-(1->4)]-N-acetyl-alpha-D-muramoyl-L-alanyl-D-glutamyl-meso-2,6-diaminopimeloyl-D-alanyl-D-alanine + UDP + H(+) [RHEA:31227]
Member: lipid II isoglutaminyl synthase (glutamine-hydrolyzing) (EC 6.3.5.13); glutaminase (EC 3.5.1.2). Genes: gatD (CINTURNW_2391, U2PWA5)
  beta-D-GlcNAc-(1->4)-Mur2Ac(oyl-L-Ala-gamma-D-Glu-L-Lys-D-Ala-D-Ala)-di-trans,octa-cis-undecaprenyl diphosphate + L-glutamine + ATP + H2O = beta-D-GlcNAc-(1->4)-Mur2Ac(oyl-L-Ala-D-isoglutaminyl-L-Lys-D-Ala-D-Ala)-di-trans,octa-cis-undecaprenyl diphosphate + L-glutamate + ADP + phosphate + H(+) [RHEA:57928]
  L-glutamine + H2O = L-glutamate + NH4(+) [RHEA:15889]
Member: lipid II isoglutaminyl synthase (glutamine-hydrolyzing) (EC 6.3.5.13). Genes: murT (CINTURNW_2390, U2NMM1)
  beta-D-GlcNAc-(1->4)-Mur2Ac(oyl-L-Ala-gamma-D-Glu-L-Lys-D-Ala-D-Ala)-di-trans,octa-cis-undecaprenyl diphosphate + L-glutamine + ATP + H2O = beta-D-GlcNAc-(1->4)-Mur2Ac(oyl-L-Ala-D-isoglutaminyl-L-Lys-D-Ala-D-Ala)-di-trans,octa-cis-undecaprenyl diphosphate + L-glutamate + ADP + phosphate + H(+) [RHEA:57928]
  beta-D-GlcNAc-(1->4)-Mur2Ac(oyl-L-Ala-gamma-D-Glu-L-Lys-D-Ala-D-Ala)-di-trans,octa-cis-undecaprenyl diphosphate + ATP = beta-D-GlcNAc-(1->4)-Mur2Ac(oyl-L-Ala-gamma-D-O-P-Glu-L-Lys-D-Ala-D-Ala)-di-trans,octa-cis-undecaprenyl diphosphate + ADP [RHEA:59488]
  beta-D-GlcNAc-(1->4)-Mur2Ac(oyl-L-Ala-gamma-D-O-P-Glu-L-Lys-D-Ala-D-Ala)-di-trans,octa-cis-undecaprenyl diphosphate + NH4(+) = beta-D-GlcNAc-(1->4)-Mur2Ac(oyl-L-Ala-D-isoglutaminyl-L-Lys-D-Ala-D-Ala)-di-trans,octa-cis-undecaprenyl diphosphate + phosphate + H(+) [RHEA:57932]
Other members. Genes: CINTURNW_4091 (U2MZM1), murJ (CINTURNW_1387, U2N6Z1), amj (CINTURNW_2999, U2NKK9), CINTURNW_0586 (U2NTC1), CINTURNW_2439 (U2PUE6), CINTURNW_1456 (U2PV16)
